A KEGG organism pathway
Organism: Pseudomonas triclosanedens (Prokaryotes > Bacteria > other Gammaproteobacteria > Pseudomonas)
The steps and any description are KEGG's general ones. This genome's genes are matched to them by orthology.
Only part of this genome's gene assignments is listed here.

## Genes
  sbcB (OU419_23200): exodeoxyribonuclease I [K01141; EC 3.1.11.1]
  ligA (OU419_18625): NAD-dependent DNA ligase LigA [K01972; EC 6.5.1.2]
  dnaE (OU419_21270): DNA polymerase III subunit alpha [K02337; EC 2.7.7.7]
  dnaN (OU419_00010): DNA polymerase III subunit beta [K02338; EC 2.7.7.7]
  OU419_22195: DNA polymerase III subunit chi [K02339; EC 2.7.7.7]
  holA (OU419_03860): DNA polymerase III subunit delta [K02340; EC 2.7.7.7]
  OU419_19390: DNA polymerase III subunit delta' [K02341; EC 2.7.7.7]
  OU419_09040: 3'-5' exonuclease [K02342; EC 2.7.7.7]
  dnaQ (OU419_12110): DNA polymerase III subunit epsilon [K02342; EC 2.7.7.7]
  dnaX (OU419_18500): DNA polymerase III subunit gamma\/tau [K02343; EC 2.7.7.7]
  ssb (OU419_03485): single-stranded DNA-binding protein [K03111]
  OU419_06455: single-stranded DNA-binding protein [K03111]
  OU419_16305: single-stranded DNA-binding protein [K03111]
  mutL (OU419_25630): DNA mismatch repair protein MutL [K03572]
  xseA (OU419_21955): exodeoxyribonuclease VII large subunit [K03601; EC 3.1.11.6]
  OU419_04200: exodeoxyribonuclease VII small subunit [K03602; EC 3.1.11.6]
  OU419_00570: UvrD-helicase domain-containing protein [K03657; EC 5.6.2.4]
  OU419_16240: ATP-dependent helicase [K03657; EC 5.6.2.4]
  uvrD (OU419_28280): DNA helicase II [K03657; EC 5.6.2.4]
  OU419_16960: DNA adenine methylase [K06223; EC 2.1.1.72]
  recJ (OU419_21775): single-stranded-DNA-specific exonuclease [K07462; EC 3.1.-.-]

Name of this pathway: Mismatch repair - Pseudomonas triclosanedens
KEGG pathway ptrl03430
Class: Genetic Information Processing > Replication and repair

DNA mismatch repair (MMR) is a highly conserved biological pathway that plays a key role in maintaining genomic stability. MMR corrects DNA mismatches generated during DNA replication, thereby preventing mutations from becoming permanent in dividing cells. MMR also suppresses homologous recombination and was recently shown to play a role in DNA damage signaling. Defects in MMR are associated with genome-wide instability, predisposition to certain types of cancer including HNPCC, resistance to certain chemotherapeutic agents, and abnormalities in meiosis and sterility in mammalian systems. The Escherichia coli MMR pathway has been extensively studied and is well characterized. In E. coli, the mismatch-activated MutS-MutL-ATP complex licenses MutH to incise the nearest unmethylated GATC sequence. UvrD and an exonuclease generate a gap. This gap is filled by pol III and DNA ligase. The GATC sites are then methylated by Dam. Several human MMR proteins have been identified based on their homology to E. coli MMR proteins. These include human homologs of MutS and MutL. Although E. coli MutS and MutL proteins are homodimers, human MutS and MutL homologs are heterodimers. The role of hemimethylated dGATC sites as a signal for strand discrimination is not conserved from E. coli to human. Human MMR is presumed to be nick-directed in vivo, and is thought to discriminate daughter and template strands using a strand-specific nick.
